Gut microbiome atlas model msp_0623: Benzoate degradation
Organism: Erysipelatoclostridium sp2 (metagenomic species pangenome msp_0623)
5 reactions.
The model file names no subsystems; reactions are grouped by the subsystem or pathway that their identifiers have in BiGG, VMH, KEGG or MetaCyc, so a group may be only a fragment of its pathway.

- NADPH + O2 + 2 H+ + 4-Hydroxybenzoate → H2O + NADP + CO2 + Quinol in the cytosol. 4-hydroxybenzoate,NADPH:oxygen oxidoreductase (1-hydroxylating, (EC 1.14.13.64), no gene assigned.
- NADPH + H+ + Acetoacetyl-CoA → NADP + (S)-3-Hydroxybutyryl-CoA in the cytosol. (S)-3-Hydroxybutanoyl-CoA:NADP+ oxidoreductase (EC 1.1.1.157), no gene assigned.
- H+ + Glutaconyl-1-CoA → CO2 + Crotonyl-CoA in the cytosol. Glutaconyl-1-CoA carboxy-lyase (EC 4.1.1.70), no gene assigned.
- H+ + 4-Carboxymuconolactone ⇌ CO2 + 3-oxoadipate-enol-lactone in the cytosol. 4-Carboxymuconolactone carboxy-lyase (EC 4.1.1.44), no gene assigned.
- H2O + 3-oxoadipate-enol-lactone → H+ + 3-Oxoadipate in the cytosol. 4-Carboxymethylbut-3-en-4-olide enol-lactonohydrolase (EC 3.1.1.24), no gene assigned.